# D-Amino acid metabolism - Bartonella harrusi
KEGG pathway bhar00470
Organism: Bartonella harrusi (Prokaryotes > Bacteria > Alphaproteobacteria > Bartonella)
Derived from the reference map by orthology, which does not show that the pathway is active here.
Only part of this genome's gene assignments is listed here.
Class: Metabolism > Metabolism of other amino acids

## Reactions
  L-Alanine <=> D-Alanine (R00401, EC 5.1.1.1). Catalysed by alanine racemase: alr (NMK50_07310).
  D-Glutamine => D-Glutamate. D-Glutamine + H2O <=> D-Glutamate + Ammonia (R01579, EC 3.5.1.2). Catalysed by phosphoribosylformylglycinamidine synthase subunit PurQ / glutaminase: purQ (NMK50_03440).
  D-Glutamate => UDP-N-acetylmuramoyl-L-alanyl-D-glutamate. ATP + UDP-N-acetylmuramoyl-L-alanine + D-Glutamate <=> ADP + Orthophosphate + UDP-N-acetylmuramoyl-L-alanyl-D-glutamate (R02783, EC 6.3.2.9). Catalysed by UDP-N-acetylmuramoylalanine--D-glutamate ligase: murD (NMK50_06635).
  L-Glutamate <=> D-Glutamate (R00260, EC 5.1.1.3). Catalysed by glutamate racemase: murI (NMK50_04875).
  LL-2,6-Diaminoheptanedioate <=> meso-2,6-Diaminoheptanedioate (R02735, EC 5.1.1.7). Catalysed by diaminopimelate epimerase: dapF (NMK50_09750).
  meso-2,6-Diaminoheptanedioate => L-Lysine. meso-2,6-Diaminoheptanedioate <=> L-Lysine + CO2 (R00451, EC 4.1.1.20). Catalysed by diaminopimelate decarboxylase: lysA (NMK50_09535).
